Protein biosynthesis > organelle machinery > plastidial ribosome biogenesis > large ribosomal subunit proteome > component bL12c
Solanum lycopersicum, MapMan bin assignment (MapMan store resource 539)

Identifier: 17.6.2.2.10
Parent bin: Protein biosynthesis > organelle machinery > plastidial ribosome biogenesis > large ribosomal subunit proteome

Genes assigned to this bin (2):
- LOC101252943 (large ribosomal subunit protein bL12c)
- LOC101253247 (large ribosomal subunit protein bL12c)
